Organism: Durio zibethinus
Source: MapMan bin assignment (PLAZA 5.0)

A1-class protease (83):
Duzib211G0066, Duzib177G0535, Duzib205G1081, Duzib205G1311, Duzib116G0445, Duzib168G0868, Duzib211G0342, Duzib211G0547, Duzib248G0213, Duzib133G0795, Duzib150G0776, Duzib151G0690, Duzib093G0966, Duzib116G0159, Duzib168G0465, Duzib133G1049, Duzib093G1388, Duzib213G0809, Duzib093G1112, Duzib187G1374, Duzib235G0998, Duzib133G1074, Duzib205G0065, Duzib114G0937, Duzib168G2409,
Duzib264G1240, Duzib147G1546, Duzib133G0612, Duzib116G0802, Duzib160G0073, Duzib187G1508, Duzib168G1205, Duzib235G1141, Duzib133G0119, Duzib151G0828, Duzib128G1059, Duzib177G1078, Duzib093G2196, Duzib128G0561, Duzib114G0879, Duzib212G1009, Duzib041G0143, Duzib235G1253, Duzib116G0524, Duzib187G0873, Duzib187G1622, Duzib235G0781, Duzib093G0451, Duzib132G0751, Duzib150G1523,
Duzib268G0941, Duzib147G0455, Duzib192G0792, Duzib128G0170, Duzib106G0087, Duzib170G0803, Duzib177G0409, Duzib084G1312, Duzib170G0194, Duzib106G0805, Duzib138G0228, Duzib213G0820, Duzib213G0578, Duzib205G0941, Duzib151G1152, Duzib147G0201, Duzib213G0570, Duzib264G0734, Duzib187G1809, Duzib251G0955, Duzib211G0458, Duzib264G0456, Duzib041G0351, Duzib138G0649, Duzib093G0818,
Duzib168G1353, Duzib138G0840, Duzib170G0476, Duzib170G0248, Duzib170G0668, Duzib068G0905, Duzib147G0764, Duzib160G0901

MapMan bin: Protein homeostasis > proteolysis > aspartic-type peptidase activities
Identifier: 19.4.3
Parent bin: Protein homeostasis > proteolysis
Child terms with annotated genes: Protein homeostasis > proteolysis > aspartic-type peptidase activities > A1-class protease (Pepsin) (83)
